A KEGG organism pathway
Organism: Simiaoa sunii (Prokaryotes > Bacteria > Clostridia > Simiaoa)
The steps and any description are KEGG's general ones. This genome's genes are matched to them by orthology.

[Interactions and regulation (reference wiring, genes placed by orthology)]
* H9Q77_09405 [cheA] activates H9Q77_09460 [cheY], cheB and H9Q77_06895 [cheV] by phosphorylation.
* cheB activates and inhibits H9Q77_01425 [mcp] group (H9Q77_01425 [mcp], H9Q77_03370 [mcp], H9Q77_03800 [mcp], H9Q77_04285 [mcp], H9Q77_04400 [mcp], H9Q77_05105 [mcp], H9Q77_06090 [mcp], H9Q77_09790 [mcp], H9Q77_11170 [mcp], H9Q77_11585 [mcp], H9Q77_13195 [mcp], H9Q77_13200 [mcp], H9Q77_14630 [mcp]) by demethylation.
* H9Q77_01425 [mcp] group activates the complex of H9Q77_09400 [cheW] + H9Q77_09405 [cheA].
* H9Q77_09460 [cheY] acts indirectly on the complex of fliY + fliM + fliG.
* H9Q77_09460 [cheY] dissociates from H9Q77_09395 [cheC].
* H9Q77_09395 [cheC] binds H9Q77_09390 [cheD].
* H9Q77_09390 [cheD] activates H9Q77_01425 [mcp] group.
* The complex of fliY + fliM + fliG acts indirectly on the complex of H9Q77_09485 [motA] + H9Q77_09480 [motB].
* H9Q77_08620 [cheR] activates and inhibits H9Q77_01425 [mcp] group by methylation.
* fliY inhibits H9Q77_09460 [cheY] by dephosphorylation.
* D-Ribose activates H9Q77_10025 [rbsB]/H9Q77_10810 [rbsB].
* D-Galactose activates H9Q77_10020 [mglB].

[Genes]
* H9Q77_01425: methyl-accepting chemotaxis protein [K03406]
* H9Q77_03370: cache domain-containing protein [K03406]
* H9Q77_03800: methyl-accepting chemotaxis protein [K03406]
* H9Q77_04285: methyl-accepting chemotaxis protein [K03406]
* H9Q77_04400: methyl-accepting chemotaxis protein [K03406]
* H9Q77_05105: MCP four helix bundle domain-containing protein [K03406]
* H9Q77_06090: methyl-accepting chemotaxis protein [K03406]
* H9Q77_09790: HAMP domain-containing protein [K03406]
* H9Q77_11170: methyl-accepting chemotaxis protein [K03406]
* H9Q77_11585: methyl-accepting chemotaxis protein [K03406]
* H9Q77_13195: chemotaxis protein [K03406]
* H9Q77_13200: methyl-accepting chemotaxis protein [K03406]
* H9Q77_14630: MCP four helix bundle domain-containing protein [K03406]
* H9Q77_10025: substrate-binding domain-containing protein [K10439]
* H9Q77_10810: substrate-binding domain-containing protein [K10439]
* H9Q77_10020: galactose ABC transporter substrate-binding protein [K10540]
* H9Q77_09405: chemotaxis protein CheA [K03407; EC 2.7.13.3]
* H9Q77_09400: chemotaxis protein CheW [K03408]
* H9Q77_09460: response regulator [K03413]
* H9Q77_09395: chemotaxis protein CheC [K03410]
* cheB (H9Q77_09410): chemotaxis-specific protein-glutamate methyltransferase CheB [K03412; EC 3.1.1.61, 3.5.1.44]
* H9Q77_06895: chemotaxis protein CheV [K03415]
* H9Q77_09390: chemotaxis protein CheD [K03411; EC 3.5.1.44]
* H9Q77_08620: protein-glutamate O-methyltransferase CheR [K00575; EC 2.1.1.80]
* fliG (H9Q77_09535): flagellar motor switch protein FliG [K02410]
* fliM (H9Q77_09470): flagellar motor switch protein FliM [K02416]
* fliY (H9Q77_09465): flagellar motor switch phosphatase FliY [K02417]
* H9Q77_09485: motility protein A [K02556]
* H9Q77_09480: flagellar motor protein MotB [K02557]

Name of this pathway: Bacterial chemotaxis - Simiaoa sunii
KEGG pathway ssun02030
Class: Cellular Processes > Cell motility
